AGORA2 Micrococcus luteus ERR2221282: Pyrimidine synthesis
Organism: Micrococcus luteus ERR2221282
9 reactions and 13 genes.
Reactions are grouped by the subsystem they have in other AGORA2 strains.

- 2 ATP + L-glutamine + H2O + Bicarbonate → 2 ADP + Carbamoyl phosphate + L-glutamate + 2 H+ + phosphate in the cytoplasm. Carbamoyl-Phosphate Synthase (Glutamine-Hydrolysing) (EC 6.3.5.5), encoded by ERR2221282.contigs.RAST.CDS.1867 and ERR2221282.contigs.RAST.CDS.1866. Rhea 18636; KEGG R00575; MetaNetX MNXR96485.
- L-aspartate + Carbamoyl phosphate → N-Carbamoyl-L-aspartate + H+ + phosphate in the cytoplasm. aspartate carbamoyltransferase (EC 2.1.3.2), encoded by ERR2221282.contigs.RAST.CDS.1870. Rhea 20016; KEGG R01397; MetaNetX MNXR96080.
- (S)-dihydroorotate + H2O ⇌ N-Carbamoyl-L-aspartate + H+ in the cytoplasm. Dihydroorotase (EC 3.5.2.3), encoded by ERR2221282.contigs.RAST.CDS.1869. Rhea 24299; KEGG R01993; MetaNetX MNXR97428.
- ATP + L-glutamine + H2O + UTP → ADP + CTP + L-glutamate + 2 H+ + phosphate in the cytoplasm. CTP Synthase (Glutamine) (EC 6.3.4.2), encoded by ERR2221282.contigs.RAST.CDS.167. Rhea 26429; KEGG R00573; MetaNetX MNXR96945.
- (S)-dihydroorotate + Ubiquinone-8 → Orotate + Ubiquinol-8 in the cytoplasm. dihydoorotic acid dehydrogenase (quinone8) (EC 1.3.5.2), encoded by ERR2221282.contigs.RAST.CDS.1832. MetaNetX MNXR68704.
- Orotate + 5-Phospho-alpha-D-ribose 1-diphosphate → Orotidine 5-phosphate + Diphosphate in the cytoplasm. Orotidine-5-phosphate pyrophosphate phosphoribosyltransferase (EC 2.4.2.10), encoded by ERR2221282.contigs.RAST.CDS.2246. MetaNetX MNXR69599.
- H+ + Orotidine 5-phosphate → CO2 + UMP in the cytoplasm. Orotidine-5-Phosphate Decarboxylase (EC 4.1.1.23), encoded by ERR2221282.contigs.RAST.CDS.1865. Rhea 11599; KEGG R00965; MetaNetX MNXR102190.
- (S)-dihydroorotate + Menaquinone 8 → Menaquinol 8 + Orotate in the cytoplasm. dihydroorotic acid (menaquinone-8) (EC 1.3.5.2), encoded by ERR2221282.contigs.RAST.CDS.1832. MetaNetX MNXR26702.
- alpha-D-Ribose 5-phosphate + uracil ⇌ H2O + Pseudouridine 5-phosphate in the cytoplasm. yUMP synthetase (EC 4.2.1.70), encoded by (ERR2221282.contigs.RAST.CDS.2022 and ERR2221282.contigs.RAST.CDS.481) or (unknown gene and ERR2221282.contigs.RAST.CDS.419 and ERR2221282.contigs.RAST.CDS.176 and unknown gene and ERR2221282.contigs.RAST.CDS.144 and unknown gene). MetaNetX MNXR70083.